CTP biosynthesis via de novo pathway in Paenibacillus etheri

Class: Pyrimidine metabolism. Proteins placed by automatic annotation (unreviewed entries).

Sub-pathway: UDP from UMP (UMPK route)
Step 1 of 1: UMP kinase (EC 2.7.4.22). Genes: pyrH (UQ64_12315, A0A0W1B1Z0)
  UMP + ATP = UDP + ADP [RHEA:24400]

Sub-pathway: CTP from UDP
Step 2 of 2: CTP synthase (glutamine hydrolyzing) (EC 6.3.4.2). Genes: pyrG (UQ64_00485, A0A0W1AYB1)
  UTP + L-glutamine + ATP + H2O = CTP + L-glutamate + ADP + phosphate + 2 H(+) [RHEA:26426]
  L-glutamine + H2O = L-glutamate + NH4(+) [RHEA:15889]
  UTP + NH4(+) + ATP = CTP + ADP + phosphate + 2 H(+) [RHEA:16597]
